Organism: Carnobacterium viridans. Proteins placed by automatic annotation (unreviewed entries).

Member: glycerol-3-phosphate dehydrogenase [NAD(P)(+)] (EC 1.1.1.94); glycerol-3-phosphate dehydrogenase (NAD(+)) (EC 1.1.1.8). Genes: gpsA (SAMN04487752_2189, A0A1H1ANN4)
  sn-glycerol 3-phosphate + NAD(+) = dihydroxyacetone phosphate + NADH + H(+) [RHEA:11092]
  sn-glycerol 3-phosphate + NADP(+) = dihydroxyacetone phosphate + NADPH + H(+) [RHEA:11096]

Pathway: glycerophospholipid metabolism (membrane lipid metabolism) in Carnobacterium viridans.
